Glycolysis in Siansivirga zeaxanthinifaciens CC-SAMT-1

Genome GCF_000941055.1 (Bacteroidota); 10 of 18 orthologous groups present.

- Pgi, Glucose-6-phosphate isomerase (COG0166; EC 5.3.1.9): AW14_RS02605 (WP_044637397.1, 539 aa)
- PfkA, 6-phosphofructokinase, ATP- or PPi-dependent (COG0205; EC 2.7.1.11;EC 2.7.1.90): AW14_RS12525 (WP_044639126.1, 328 aa)
- RbsK, 6-phosphofructokinase, ribokinase family (COG0524; EC 2.7.1.11): AW14_RS04600 (WP_044637749.1, 308 aa), AW14_RS05265 (WP_179944501.1, 308 aa), AW14_RS08590 (WP_044638444.1, 348 aa), AW14_RS11075 (WP_044638865.1, 334 aa)
- Fba, Fructose bisphosphate aldolase, class II (COG0191; EC 4.1.2.13): AW14_RS07905 (WP_044638323.1, 355 aa)
- TpiA, Triosephosphate isomerase (COG0149; EC 5.3.1.1): AW14_RS07515 (WP_044638254.1, 249 aa)
- GapA, Glyceraldehyde-3-phosphate dehydrogenase (COG0057; EC 1.2.1.12): AW14_RS08205 (WP_044638376.1, 337 aa), AW14_RS12520 (WP_044639125.1, 333 aa), AW14_RS13585 (WP_044639301.1, 482 aa)
- Pgk, 3-phosphoglycerate kinase (COG0126; EC 2.7.2.3): AW14_RS03640 (WP_044637584.1, 395 aa)
- GpmI, Phosphoglycerate mutase, BPG-independent (COG0696; EC 5.4.2.12): AW14_RS08075 (WP_044638354.1, 504 aa)
- Eno, Enolase (COG0148; EC 4.2.1.11): AW14_RS01045 (WP_044637118.1, 430 aa)
- PykF, Pyruvate kinase (COG0469; EC 2.7.1.40): AW14_RS04565 (WP_044637744.1, 478 aa)
Not found in this genome: Glk (COG0837), Hxk (COG5026), OxdD (COG2140), Pfk2 (COG4809), Fba1 (COG3588), FbaB (COG1830), GpmA (COG0588), ApgM (COG3635)
